Ether lipid metabolism in Candidatus Gastranaerophilales bacterium x14 (metagenomic species pangenome msp_0130)
Subsystem of Gut microbiome atlas model msp_0130, a genome-scale metabolic model of Candidatus Gastranaerophilales bacterium x14 (metagenomic species pangenome msp_0130). It holds 3 reactions.
The model file names no subsystems; reactions are grouped by the subsystem or pathway that their identifiers have in BiGG, VMH, KEGG or MetaCyc, so a group may be only a fragment of its pathway.

1. rxn06663, EC 1.1.1.101
   NADPH + H+ + O-Alkylglycerone phosphate -> NADP + 1-Alkyl-sn-glycero-3-phosphate  (cytosol)

2. Acetyl-CoA:1-alkyl-sn-glycero-3-phosphate 2-O-acetyltransferase, EC 2.3.1.51
   Acyl-CoA + 1-Alkyl-sn-glycero-3-phosphate -> CoA + 2-Acyl-1-alkyl-sn-glycero-3-phosphate  (cytosol)

3. rxn07262, EC 3.1.4.4
   H2O + H+ + Plasmenylethanolamine -> Aminoethanol + 2-Acyl-1-(1-alkenyl)-sn-glycero-3-phosphate  (cytosol)